Phytohormone action > strigolactone > biosynthesis > monooxygenase (MAX1)
Spirodela polyrhiza, MapMan bin assignment (MapMan store resource 545)

Identifier: 11.9.1.4
Parent bin: Phytohormone action > strigolactone > biosynthesis

Genes assigned to this bin (2):
- spipo14g0012400
- spipo8g0037700
